Organism: Chamaesiphon minutus PCC 6605. Proteins placed by automatic annotation (unreviewed entries).

Sub-pathway: D-glyceraldehyde 3-phosphate and acetaldehyde from 2-deoxy-alpha-D-ribose 1-phosphate
Step 2 of 2: deoxyribose-phosphate aldolase (EC 4.1.2.4). Genes: deoC (Cha6605_2915, K9UH26)
  2-deoxy-D-ribose 5-phosphate = D-glyceraldehyde 3-phosphate + acetaldehyde [RHEA:12821]

Pathway: 2-deoxy-D-ribose 1-phosphate degradation (carbohydrate degradation) in Chamaesiphon minutus PCC 6605.
